Ubiquinone and other terpenoid-quinone biosynthesis in Leuconostoc carnosum JB16
Subsystem of AGORA2 Leuconostoc carnosum JB16, a genome-scale metabolic model of Leuconostoc carnosum JB16, version 2.01. It holds 18 reactions and 6 genes.
Reactions are grouped by the subsystem they have in other AGORA2 strains.

1. Chorismate pyruvate lyase, EC 4.1.3.40
   chorismate => 4-hydroxybenzoate + Pyruvate  (cytoplasm)
   MetaNetX MNXR1161

2. Hydroxybenzoate octaprenyltransferase, EC 2.5.1.39
   4-hydroxybenzoate + all-trans-Octaprenyl diphosphate => 3-Octaprenyl-4-hydroxybenzoate + Diphosphate  (cytoplasm)
   MetaNetX MNXR55621

3. Octaprenyl-hydroxybenzoate decarboxylase, EC 4.1.1.-
   3-Octaprenyl-4-hydroxybenzoate + H+ => 2-Octaprenylphenol + CO2  (cytoplasm)
   MetaNetX MNXR3978

4. 2-Octaprenylphenol hydroxylase (anaerobic)
   2-Octaprenylphenol + 2 ATP + 3 H2O + NAD+ => 2-Octaprenyl-6-hydroxyphenol + 2 ADP + 3 H+ + NADH + 2 phosphate  (cytoplasm)
   MetaNetX MNXR3981

5. 2-octaprenyl-6-hydroxyphenol methylase, EC 2.1.1.222, 2.1.1.64
   2-Octaprenyl-6-hydroxyphenol + S-Adenosyl-L-methionine => 2-Octaprenyl-6-methoxyphenol + S-Adenosyl-L-homocysteine + H+  (cytoplasm)
   MetaNetX MNXR3953

6. 2-octaprenyl-6-methoxyphenol hydroxylase (anaerobic), EC 1.14.13.-
   2-Octaprenyl-6-methoxyphenol + 2 ATP + 3 H2O + NAD+ => 2-Octaprenyl-6-methoxy-1,4-benzoquinol + 2 ADP + 3 H+ + NADH + 2 phosphate  (cytoplasm)

7. 2-Octaprenyl-6-methoxy-benzoquinol methylase, EC 2.1.1.201
   2-Octaprenyl-6-methoxy-1,4-benzoquinol + S-Adenosyl-L-methionine => 2-Octaprenyl-3-methyl-6-methoxy- 1,4-benzoquinol + S-Adenosyl-L-homocysteine + H+  (cytoplasm)
   MetaNetX MNXR69584

8. 2-Octaprenyl-3-methyl-6-methoxy-1,4-benzoquinol hydroxylase (anaerobic), EC 1.14.13.-
   2-Octaprenyl-3-methyl-6-methoxy- 1,4-benzoquinol + 2 ATP + 3 H2O + NAD+ => 2-Octaprenyl-3-methyl-5-hydroxy-6-methoxy-1,4-benzoquinol + 2 ADP + 3 H+ + NADH + 2 phosphate  (cytoplasm)
   MetaNetX MNXR69587

9. 3-Dimethylubiquinonol 3-methyltransferase, EC 2.1.1.64
   2-Octaprenyl-3-methyl-5-hydroxy-6-methoxy-1,4-benzoquinol + S-Adenosyl-L-methionine => S-Adenosyl-L-homocysteine + H+ + Ubiquinol-8  (cytoplasm)
   MetaNetX MNXR1632

10. isochorismate synthase, EC 5.4.99.6
   chorismate <=> Isochorismate  (cytoplasm)
   Genes: C270_RS03905 or C270_RS03905
   MetaNetX MNXR3070

11. 2-succinyl-5-enolpyruvyl-6-hydroxy-3-cyclohexene-1-carboxylic-acid synthase, EC 2.2.1.9
   2-Oxoglutarate + H+ + Isochorismate => 2-Succinyl-5-enolpyruvyl-6-hydroxy-3-cyclohexene-1-carboxylate + CO2  (cytoplasm)
   Genes: C270_RS03910
   MetaNetX MNXR57284

12. 2-succinyl-6-hydroxy-2,4-cyclohexadiene-1-carboxylate synthase, EC 4.2.99.20
   2-Succinyl-5-enolpyruvyl-6-hydroxy-3-cyclohexene-1-carboxylate => 2-Succinyl-6-hydroxy-2,4-cyclohexadiene-1-carboxylate + Pyruvate  (cytoplasm)
   Genes: C270_RS03915
   MetaNetX MNXR57288

13. O-succinylbenzoate-CoA synthase, EC 4.2.1.-
   2-Succinyl-6-hydroxy-2,4-cyclohexadiene-1-carboxylate => H2O + o-Succinylbenzoate  (cytoplasm)
   Genes: C270_RS03920
   MetaNetX MNXR4945

14. o-succinylbenzoate-CoA ligase, EC 6.2.1.26
   ATP + CoA + o-Succinylbenzoate => AMP + Diphosphate + O-Succinylbenzoyl-CoA  (cytoplasm)
   Genes: C270_RS00290
   MetaNetX MNXR4944

15. 1,4-dihydroxy-2-naphthoyl-CoA synthase
   H+ + O-Succinylbenzoyl-CoA => 1,4-Dihydroxy-2-naphthoyl-CoA + H2O  (cytoplasm)
   Genes: C270_RS00120

16. naphthoate synthase, EC 4.1.3.36
   O-Succinylbenzoyl-CoA => CoA + 1,4-Dihydroxy-2-naphthoate  (cytoplasm)
   Genes: C270_RS00120
   MetaNetX MNXR3857

17. 1,4-dihydroxy-2-naphthoate octaprenyltransferase, EC 2.5.1.74
   1,4-Dihydroxy-2-naphthoate + H+ + all-trans-Octaprenyl diphosphate => 2-Demethylmenaquinol 8 + CO2 + Diphosphate  (cytoplasm)
   MetaNetX MNXR55224

18. S-adenosylmethione:2-demthylmenaquinole methyltransferase (menaquinone 8), EC 2.1.1.163
   2-Demethylmenaquinol 8 + S-Adenosyl-L-methionine => S-Adenosyl-L-homocysteine + H+ + Menaquinol 8  (cytoplasm)
   MetaNetX MNXR710

Genes: C270_RS00120, C270_RS03905, C270_RS03910, C270_RS03915, C270_RS00290, C270_RS03920